Metabolic network rhea_METJA of Methanocaldococcus jannaschii (strain ATCC 43067 / DSM 2661 / JAL-1 / JCM 10045 / NBRC 100440) (Methanococcus jannaschii): one group of reactions.

- CO2 + archaetidylethanolamine <=> H(+) + archaetidylserine [generic compartment 1]. Genes: MJ_RS04375
- S-sulfanyl-L-cysteinyl-[cysteine desulfurase] + [ThiS sulfur-carrier protein]-C-terminal Gly-Gly-AMP + AH2 <=> L-cysteinyl-[cysteine desulfurase] + AMP + [ThiS sulfur-carrier protein]-C-terminal-Gly-aminoethanethioate + A [generic compartment 1]. Genes: thiI
- Cobalt-factor III + S-adenosyl-L-methionine <=> S-adenosyl-L-homocysteine + Co(II)-factor IV + 7 H(+) [generic compartment 1]. Genes: cobJ
- cytidine(48) in tRNA precursor + S-adenosyl-L-methionine <=> 5-methylcytidine(48) in tRNA precursor + S-adenosyl-L-homocysteine [generic compartment 1]. Genes: MJ_RS00130
- 5-methyluridine(54) in tRNA + hydrogen sulfide + ATP <=> 5-methyl-2-thiouridine(54) in tRNA + diphosphate + AMP [generic compartment 1]. Genes: ttuA
- C-terminal S-carboxamide-L-cysteinyl-[HypE protein] + diphosphate + AMP + phosphate <=> C-terminal L-cysteinyl-[HypE protein] + ATP + carbamoyl phosphate + H2O [generic compartment 1]. Genes: hypF
- L-glutaminyl-[protein] + S-adenosyl-L-methionine <=> N(5)-methyl-L-glutaminyl-[protein] + S-adenosyl-L-homocysteine [generic compartment 1]. Genes: MJ_RS04970
- uridine(54) in tRNA <=> pseudouridine(54) in tRNA [generic compartment 1]. Genes: MJ_RS00205
- reduced [flavodoxin] + glycyl-[protein] + S-adenosyl-L-methionine <=> semiquinone [flavodoxin] + glycin-2-yl radical-[protein] + 5'-deoxyadenosine + L-methionine [generic compartment 1]. Genes: MJ_RS00105 or MJ_RS06565 or MJ_RS08690
- 8 AH2 + 2,3-bis-O-(geranylgeranyl)-sn-glycerol 1-phosphate <=> 2,3-bis-O-(phytanyl)-sn-glycerol 1-phosphate + 8 A [generic compartment 1]. Genes: MJ_RS02820
- 8 AH2 + a 2,3-bis-O-(geranylgeranyl)-sn-glycerol 1-phospholipid <=> a 2,3-bis-O-phytanyl-sn-glycerol 1-phospholipid + 8 A [generic compartment 1]. Genes: MJ_RS02820
- O-(5'-adenylyl)-L-tyrosyl-[protein] + ATP <=> O-[5'-(adenylyl-(5'->3')-adenylyl)]-L-tyrosyl-[protein] + diphosphate [generic compartment 1]. Genes: MJ_RS06500 or MJ_RS06510 or MJ_RS00650 or MJ_RS00660 or MJ_RS06980 or MJ_RS07380 or MJ_RS00740 or MJ_RS08260 or MJ_RS02295 or MJ_RS03190
- NAD(+) + 5-methyl-UTP <=> NADP(+) + H(+) + 5-methyl-UDP [generic compartment 1]. Genes: MJ_RS04915
- UTP + NAD(+) <=> UDP + NADP(+) + H(+) [generic compartment 1]. Genes: MJ_RS04915
- CDP + NADP(+) + H(+) <=> CTP + NAD(+) [generic compartment 1]. Genes: MJ_RS04915
- a tRNA with a 3' CCA end + 2 CTP + ATP <=> 3 diphosphate + a tRNA with a 3' CCACCA end [generic compartment 1]. Genes: cca
- [protein]-peptidylproline (omega=0) <=> [protein]-peptidylproline (omega=180) [generic compartment 1]. Genes: MJ_RS04410 or MJ_RS01475

Group: reactions without an EC number
